One subsystem of Aeromonas_bestiarum_S24_bc24_testmultiplegenomes (TheMEMOLab/SalmonMicrobialGenomeAtlas_SMGA), a genome-scale metabolic model of Aeromonas bestiarum: 7 reactions and 5 genes.
The model file names no subsystems; reactions are grouped by the subsystem or pathway that their identifiers have in BiGG, VMH, KEGG or MetaCyc, so a group may be only a fragment of its pathway.

1. UDP N acetylmuramoyl L alanyl D glutamyl L lysine alanyl D alanine, EC 6.3.2.10
   ATP + D-Alanyl-D-alanine + UDP-N-acetylmuramoyl-L-alanyl-gamma-D-glutamyl-L-lysine → H+ + ADP + Phosphate + UDP-N-acetylmuramoyl-L-alanyl-gamma-D-glutamyl-L-lysyl-D-alanyl-D-alanine  (cytosol)
   Genes: Aeromonas_bestiarum_S24_bc24__testmultiplegenomes.RAST.CDS.1098

2. UDPMurAcoyl L Ala D gamma Glu L Lys D Ala D Ala undecaprenyl phosphate phospho N acetylmuramoyl pentapeptide transferase, EC 2.7.8.13
   UDP-N-acetylmuramoyl-L-alanyl-gamma-D-glutamyl-L-lysyl-D-alanyl-D-alanine + Undecaprenyl phosphate ⇌ UMP + Undecaprenyl-diphospho-N-acetylmuramoyl-L-alanyl-gamma-D-glutamyl-L-lysyl-D-alanyl-D-alanine  (cytosol)
   Genes: Aeromonas_bestiarum_S24_bc24__testmultiplegenomes.RAST.CDS.1099

3. UDP N acetyl D glucosamine N acetyl alpha D muramyloyl L Ala gamma D Glu L Lys D Ala D Ala diphosphoundecaprenol 4 beta N acetylglucosaminlytransferase, EC 2.4.1.227
   UDP-N-acetyl-D-glucosamine + Undecaprenyl-diphospho-N-acetylmuramoyl-L-alanyl-gamma-D-glutamyl-L-lysyl-D-alanyl-D-alanine ⇌ UDP + Undecaprenyl-diphospho-N-acetylmuramoyl-(N-acetylglucosamine)-L-alanyl-gamma-D-glutamyl-L-lysyl-D-alanyl-D-alanine  (cytosol)
   Genes: Aeromonas_bestiarum_S24_bc24__testmultiplegenomes.RAST.CDS.1102

4. Undecaprenyl diphospho N acetylmuramoyl N acetylglucosamine L alanyl gamma D glutamyl L lysyl D alanyl D alanine ammonia ligase ADP forming, EC 6.3.5.-
   ATP + Ammonium + Undecaprenyl-diphospho-N-acetylmuramoyl-(N-acetylglucosamine)-L-alanyl-gamma-D-glutamyl-L-lysyl-D-alanyl-D-alanine → H+ + ADP + Phosphate + Undecaprenyl-diphospho-N-acetylmuramoyl-(N-acetylglucosamine)-L-alanyl-D-isoglutaminyl-L-lysyl-D-alanyl-D-alanine  (cytosol)
   Genes: Aeromonas_bestiarum_S24_bc24__testmultiplegenomes.RAST.CDS.426

5. UDP N acetylmuramoyl L alanyl gamma D glutamyl meso 2 6 diaminopimeloyl D alanyl D alanine undecaprenyl phosphate phospho N acetylmuramoyl pentapeptide transferase, EC 2.7.8.13
   UDP-N-acetylmuramoyl-L-alanyl-D-glutamyl-meso-2,6-diaminopimeloyl-D-alanyl-D-alanine + Undecaprenyl phosphate ⇌ UMP + Undecaprenyl-diphospho-N-acetylmuramoyl-L-alanyl-D-glutamyl-meso-2,6-diaminopimeloyl-D-alanyl-D-alanine  (cytosol)
   Genes: Aeromonas_bestiarum_S24_bc24__testmultiplegenomes.RAST.CDS.1099

6. UDP N acetyl D glucosamine undecaprenyl diphospho N acetylmuramoyl L alanyl gamma D glutamyl meso 2 6 diaminopimeloyl D alanyl D alanine 4 beta N acetylglucosaminlytransferase, EC 2.4.1.227
   UDP-N-acetyl-D-glucosamine + Undecaprenyl-diphospho-N-acetylmuramoyl-L-alanyl-D-glutamyl-meso-2,6-diaminopimeloyl-D-alanyl-D-alanine ⇌ UDP + Undecaprenyl-diphospho-N-acetylmuramoyl-(N-acetylglucosamine)-L-ala-D-glu-meso-2,6-diaminopimeloyl-D-ala-D-ala  (cytosol)
   Genes: Aeromonas_bestiarum_S24_bc24__testmultiplegenomes.RAST.CDS.1102

7. undecaprenyl diphosphate phosphohydrolase, EC 3.6.1.27
   H2O + Undecaprenyl diphosphate → 2 H+ + Phosphate + Undecaprenyl phosphate  (cytosol)
   Genes: Aeromonas_bestiarum_S24_bc24__testmultiplegenomes.RAST.CDS.834

Subsystem: Peptidoglycan biosynthesis